Organism: Homo sapiens

Predicted complexes listed under this subunit:
[this subunit], TTC7A [hu.MAP3]
[this subunit], ZNF517, TTC7A [hu.MAP3]

Subunit: LIPC